Organism: Fragaria vesca
Source: MapMan bin assignment (PLAZA 5.0)

Genes assigned to this bin (4):
FvH4_3g02200 FvH4_4g30330 FvH4_5g14230 FvH4_7g08190

MapMan bin: Carbohydrate metabolism > nucleotide sugar biosynthesis > UDP-D-glucuronic acid biosynthesis > UDP-D-glucose 6-dehydrogenase
Identifier: 3.13.3.1
Parent bin: Carbohydrate metabolism > nucleotide sugar biosynthesis > UDP-D-glucuronic acid biosynthesis
